D-glucarate degradation in Burkholderia diffusa

Class: Carbohydrate acid metabolism. Proteins placed by automatic annotation (unreviewed entries).

Sub-pathway: 2,5-dioxopentanoate from D-glucarate
Step 2 of 2: 5-dehydro-4-deoxyglucarate dehydratase (EC 4.2.1.41). Genes: BDI24065_01922 (A0A6P2JGG5)
  5-dehydro-4-deoxy-D-glucarate + H(+) = 2,5-dioxopentanoate + CO2 + H2O [RHEA:24608]
